Organism: Homo sapiens

Predicted complexes listed under this subunit:
- [this subunit], SEZ6, RAB11FIP4 [hu.MAP3]
- [this subunit], RAB11FIP4 [hu.MAP2, hu.MAP3]

Subunit: RAB11FIP3